Histidine biosynthesis in Mangrovimonas YM274

Genome GCF_030908385.1 (Bacteroidota); 10 of 11 orthologous groups present.

- PrsA, Phosphoribosylpyrophosphate synthetase (COG0462; EC 2.7.6.1): RBH95_RS16285 (WP_053990799.1, 313 aa)
- HisG, ATP phosphoribosyltransferase (COG0040; EC 2.4.2.17): RBH95_RS09065 (WP_307899266.1, 285 aa)
- HisI2, Phosphoribosyl-ATP pyrophosphohydrolase (COG0140; EC 3.6.1.31): RBH95_RS09100 (WP_307899273.1, 198 aa)
- HisI1, Phosphoribosyl-AMP cyclohydrolase (COG0139; EC 3.5.4.19): RBH95_RS09100 (WP_307899273.1, 198 aa)
- HisA, Phosphoribosylformimino-5-aminoimidazole carboxamide ribonucleotide (ProFAR) isomerase (COG0106; EC 5.3.1.16): RBH95_RS09090 (WP_307899271.1, 242 aa)
- HisF, Imidazole glycerol-phosphate, synthase subunit (COG0107; EC 4.3.2.10): RBH95_RS09095 (WP_307899272.1, 251 aa)
- HisH, Imidazole glycerol-phosphate synthase, glutamine amidotransferase subunit (COG0118; EC 4.3.2.10): RBH95_RS09085 (WP_307899270.1, 195 aa)
- HisB2, Imidazole glycerol-phosphate dehydratase (COG0131; EC 4.2.1.19): RBH95_RS09080 (WP_307899269.1, 377 aa)
- HisB1/GmhB, Histidinol phosphatase, HAD superfamily (COG0241; EC 3.1.3.15): RBH95_RS09080 (WP_307899269.1, 377 aa)
- HisD, Histidinol dehydrogenase (COG0141; EC 1.1.1.23): RBH95_RS09070 (WP_307899267.1, 434 aa)
Not found in this genome: HIS2 (COG1387)
